A KEGG organism pathway
Organism: Phycicoccus endophyticus (Prokaryotes > Bacteria > Actinomycetota > Phycicoccus)
Genes are placed on KEGG's reference pathway by orthology. The organism may not use every step.

## Genes
  arc (H9L10_05865): proteasome ATPase [K13527]
  prcA (H9L10_05900): proteasome subunit alpha [K03432; EC 3.4.25.1]
  prcB (H9L10_05895): proteasome subunit beta [K03433; EC 3.4.25.1]

Name of this pathway: Proteasome - Phycicoccus endophyticus
KEGG pathway pei03050
Class: Genetic Information Processing > Folding, sorting and degradation

The proteasome is a protein-destroying apparatus involved in many essential cellular functions, such as regulation of cell cycle, cell differentiation, signal transduction pathways, antigen processing for appropriate immune responses, stress signaling, inflammatory responses, and apoptosis. It is capable of degrading a variety of cellular proteins in a rapid and timely fashion and most substrate proteins are modified by ubiquitin before their degradation by the proteasome. The proteasome is a large protein complex consisting of a proteolytic core called the 20S particle and ancillary factors that regulate its activity in various ways. The most common form is the 26S proteasome containing one 20S core particle and two 19S regulatory particles that enable the proteasome to degrade ubiquitinated proteins by an ATP-dependent mechanism. Another form is the immunoproteasome containing two 11S regulatory particles, PA28 alpha and PA28 beta, which are induced by interferon gamma under the conditions of intensified immune response. Other regulatory particles include PA28 gamma and PA200. Although PA28 gamma also belongs to a family of activators of the 20S proteasome, it is localized within the nucleus and forms a homoheptamer. PA28 gamma has been implicated in the regulation of cell cycle progression and apoptosis. PA200 has been identified as a large nuclear protein that stimulates proteasomal hydrolysis of peptides.
